CDP-diacylglycerol biosynthesis in Hyella patelloides LEGE 07179

Class: Phospholipid metabolism. Proteins placed by automatic annotation (unreviewed entries).

Sub-pathway: CDP-diacylglycerol from sn-glycerol 3-phosphate
Step 3 of 3: phosphatidate cytidylyltransferase (EC 2.7.7.41). Genes: cdsA (H1P_1570012, A0A563VMN5)
  a 1,2-diacyl-sn-glycero-3-phosphate + CTP + H(+) = a CDP-1,2-diacyl-sn-glycerol + diphosphate [RHEA:16229]
